Bacillus velezensis AGVL-005

Carbohydrate-active enzymes of this genome, by CAZy family (locus or protein name [GenBank protein]).
Taxonomy ID: 492670
Lineage: cellular organisms; Bacteria; Bacillati; Bacillota; Bacilli; Caryophanales; Bacillaceae; Bacillus; Bacillus subtilis group; Bacillus amyloliquefaciens group
Glycoside Hydrolases (GH) in 18 proteins; GlycosylTransferases (GT) in 15 proteins; Polysaccharide Lyases (PL) in 1 proteins; Carbohydrate Esterases (CE) in 2 proteins; Auxiliary Activitys (AA) in 1 proteins; Carbohydrate-Binding Modules (CBM) in 7 proteins

GH4
  CU084_15660 [ATX84604.1]
  CU084_20270 [ATX85055.1]
GH11
  CU084_19285 [ATX84952.1]
GH13
  CU084_02995 [ATX83418.1]
  CU084_01580 (TreC) [ATX83281.1]
GH13+CBM26
  CU084_03085 [ATX83429.1]
GH16
  CU084_20485 [ATX85080.1]
GH23
  CU084_06365 [ATX85232.1]
  CU084_10310 [ATX84127.1]
GH26
  CU084_20360 [ATX85067.1]
GH32
  CU084_21230 [ATX85365.1]
GH46
  CU084_16930 [ATX84706.1]
GH51
  CU084_14820 [ATX84540.1]
  CU084_14930 [ATX84545.1]
GH53
  CU084_06680 [ATX83782.1]
GH73
  CU084_18850 [ATX84911.1]
GHnc
  CU084_01775 [ATX83298.1]
GT1
  CU084_04790 [ATX83610.1]
  CU084_06775 [ATX85238.1]
GT2
  CU084_03820 [ATX83509.1]
  CU084_20005 [ATX85356.1]
  CU084_18155 [ATX84854.1]
  CU084_18750 [ATX84903.1]
  CU084_18180 [ATX84856.1]
GT4
  CU084_18185 [ATX84857.1]
  CU084_18745 [ATX84902.1]
GT8
  CU084_20220 [ATX85049.1]
GT26
  CU084_18840 [ATX84910.1]
GT119
  CU084_19240 (FtsW) [ATX84948.1]
GT122
  CU084_18170 [ATX84855.1]
GTnc
  CU084_19940 [ATX85019.1]
  CU084_01305 [ATX83254.1]
PL1
  CU084_20585 [ATX85360.1]
CE4
  CU084_05475 [ATX83663.1]
CE14
  CU084_12150 (Bshb1) [ATX84320.1]
AA10
  CU084_09625 [ATX84064.1]
CBM50
  CU084_07080 [ATX83825.1]
  CU084_06865 [ATX83797.1]
CBM50+CBM50
  CU084_05370 [ATX83654.1]
  CU084_10340 [ATX84129.1]
CBM50+CBM50+CBM50+CBM50+CBM50
  CU084_05345 [ATX83653.1]
CBM50+CBM50+GH18
  CU084_07300 [ATX83844.1]